Organism: Acetobacter pomorum. Proteins placed by automatic annotation (unreviewed entries).

Sub-pathway: dimethylallyl diphosphate from (2E)-4-hydroxy-3-methylbutenyl diphosphate
Step 1 of 1: 4-hydroxy-3-methylbut-2-enyl diphosphate reductase (EC 1.17.7.4). Genes: ispH (CSR02_00300, A0A2G4RIQ4)
  isopentenyl diphosphate + 2 oxidized [2Fe-2S]-[ferredoxin] + H2O = (2E)-4-hydroxy-3-methylbut-2-enyl diphosphate + 2 reduced [2Fe-2S]-[ferredoxin] + 2 H(+) [RHEA:24488]
  dimethylallyl diphosphate + 2 oxidized [2Fe-2S]-[ferredoxin] + H2O = (2E)-4-hydroxy-3-methylbut-2-enyl diphosphate + 2 reduced [2Fe-2S]-[ferredoxin] + 2 H(+) [RHEA:24825]

Pathway: dimethylallyl diphosphate biosynthesis (isoprenoid biosynthesis) in Acetobacter pomorum.
